Sulfur relay system - Methylorubrum sp. GM97
KEGG pathway metq04122
Organism: Methylorubrum sp. GM97 (Prokaryotes > Bacteria > Alphaproteobacteria > Methylorubrum)
Projected from a reference pathway through KEGG orthologs, so not all of it need apply to this organism.
Only part of this genome's gene assignments is listed here.
Class: Genetic Information Processing > Folding, sorting and degradation

Interactions and regulation (reference wiring, genes placed by orthology):
- Key: -> activation, -| inhibition, => induced expression, =| repressed expression, --- binding, -+- dissociation, ..> indirect effect, -/- lost interaction, ... state change.
- nifS_1 -> SseA
- moaD --- moeB
- nifS_1 -> moeB

Genes:
- mnmA (MSPGM_40970): tRNA-uridine 2-sulfurtransferase [K00566; EC 2.8.1.13]
- SseA (MSPGM_25170): thiosulfate/3-mercaptopyruvate sulfurtransferase [K01011; EC 2.8.1.1, 2.8.1.2]
- moaD (MSPGM_28350): sulfur-carrier protein [K03636]
- moaC (MSPGM_47960): cyclic pyranopterin monophosphate synthase [K03637; EC 4.6.1.17]
- moaA (MSPGM_26010): GTP 3',8-cyclase [K03639; EC 4.1.99.22]
- nifS_1 (MSPGM_39700): cysteine desulfurase [K04487; EC 2.8.1.7]
- moeB (MSPGM_15650): molybdopterin-synthase adenylyltransferase [K21029; EC 2.7.7.80]
